Organism: Pantoea coffeiphila. Proteins placed by automatic annotation (unreviewed entries).

Member: 2-dehydro-3-deoxy-phosphogluconate aldolase (EC 4.1.2.14). Genes: CQW29_18700 (A0A2S9I8A7)
  2-dehydro-3-deoxy-6-phospho-D-gluconate = D-glyceraldehyde 3-phosphate + pyruvate [RHEA:17089]

Pathway: glyoxylate and dicarboxylate metabolism (carbohydrate metabolism) in Pantoea coffeiphila.
